Pathway: aldosterone biosynthetic pathway
Species: Pan paniscus
Database: Rat Genome Database Pathway Ontology annotations
Description: Those metabolic reactions involved in the synthesis of aldosterone, a C21 mineralocorticoid produced in the outer zone, the zona glomerulosa, of the adrenal cortex from cholesterol as the precursor. It plays important roles in the regulation of water and salt balance.
Identifier: PW:0000773
Parent terms: is a mineralocorticoid biosynthetic pathway
Evidence codes: ISO sequence orthology

Genes annotated directly (6):
- CYP11A1 (cytochrome P450 family 11 subfamily A member 1): ISO PMID:17926129
- CYP11B1 (cytochrome P450 family 11 subfamily B member 1): ISO PMID:15583024
- FDX1 (ferredoxin 1): ISO PMID:18821018
- FDXR (ferredoxin reductase): ISO PMID:18821018
- POR (cytochrome p450 oxidoreductase): ISO PMID:17926129
- STAR (steroidogenic acute regulatory protein): ISO PMID:18821018
